# Amino acid metabolism > pyruvate group amino acid biosynthesis > pyruvate-derived amino acids > leucine > 2-isopropylmalate synthase activity

Organism: Zea mays
Source: MapMan bin assignment (MapMan store resource 537)

Amino acid metabolism > pyruvate group amino acid biosynthesis > pyruvate-derived amino acids > leucine > 2-isopropylmalate synthase activity > 2-isopropylmalate synthase (IPMS) (3):
LOC100280499, LOC100281571, LOC100280189

Amino acid metabolism > pyruvate group amino acid biosynthesis > pyruvate-derived amino acids > leucine > 2-isopropylmalate synthase activity > substrate(IPMS) adaptor of regulatory SCF ubiquitin ligase (3):
- LOC100273820 (uncharacterized LOC100273820)
- LOC100277653 (uncharacterized LOC100277653)
- LOC100283917 (F-box domain containing protein)

Identifier: 4.3.2.5.1
Parent bin: Amino acid metabolism > pyruvate group amino acid biosynthesis > pyruvate-derived amino acids > leucine
Child terms with annotated genes: Amino acid metabolism > pyruvate group amino acid biosynthesis > pyruvate-derived amino acids > leucine > 2-isopropylmalate synthase activity > 2-isopropylmalate synthase (IPMS) (3); Amino acid metabolism > pyruvate group amino acid biosynthesis > pyruvate-derived amino acids > leucine > 2-isopropylmalate synthase activity > substrate(IPMS) adaptor of regulatory SCF ubiquitin ligase (3)
